Lipid IV(A) biosynthesis in Martelella mediterranea

Class: Glycolipid biosynthesis. Proteins placed by automatic annotation (unreviewed entries).

Sub-pathway: lipid IV(A) from (3R)-3-hydroxytetradecanoyl-[acyl-carrier-protein] and UDP-N-acetyl-alpha-D-glucosamine
Step 2 of 6: UDP-3-O-acyl-N-acetylglucosamine deacetylase (EC 3.5.1.108). Genes: lpxC (EDC90_1003170, A0A4R3P1M3)
  a UDP-3-O-[(3R)-3-hydroxyacyl]-N-acetyl-alpha-D-glucosamine + H2O = a UDP-3-O-[(3R)-3-hydroxyacyl]-alpha-D-glucosamine + acetate [RHEA:67816]
Step 6 of 6: tetraacyldisaccharide 4'-kinase (EC 2.7.1.130). Genes: lpxK (EDC90_100987, A0A4R3NVE5)
  a lipid A disaccharide + ATP = a lipid IVA + ADP + H(+) [RHEA:67840]
